Maturation

Organism: Quercus lobata
Source: Plant Reactome R-QLO-9675782

Inferred computationally, by protein orthology, from the curated rice pathway; names of forms and residue numbers follow that pathway's proteins.

Parent pathway: Synthesis of DNA

Steps (the source gives no order; links and order are inferred where one step's product is used by another):

Reaction 1: Recruitment of DNA2 endonuclease
Equation: Processive complex:Okazaki fragment:Flap:RPA heterotrimer + QL04p025376 -> Processive complex:Okazaki fragment:Flap:RPA heterotrimer:DNA2
Takes place in: nucleoplasm
Where:
  Processive complex:Okazaki fragment:Flap:RPA heterotrimer = complex of Processive complex:Okazaki fragment:Flap, RPA-C
  Processive complex:Okazaki fragment:Flap = complex of Processive complex:Okazaki fragment, Flap
  Processive complex:Okazaki fragment = complex of Processive complex, Okazaki fragment
  Processive complex = complex of DNA polymerase delta tetramer, RNA primer:DNA primer:origin duplex:PCNA homotrimer
  DNA polymerase delta tetramer = complex of QL10p042354, POLD2, POLD3, Ghost homologue of POLD4
  RNA primer:DNA primer:origin duplex:PCNA homotrimer = complex of RNA primer:origin duplex:DNA primer, PCNA homotrimer
  RNA primer:origin duplex:DNA primer = complex of DNA primer, RNA primer:origin duplex:DNA polymerase alpha:primase complex
  RNA primer:origin duplex:DNA polymerase alpha:primase complex = complex of RNA primer, origin of replication, DNA polymerase alpha:primase
  DNA polymerase alpha:primase = complex of ICU2, POLA2, Homologues of POLA3, Ghost homologue of POLA4
  Homologues of POLA3 = any of QL02p017501, QL03p051875, QL03p057485
  PCNA homotrimer = complex of 3 QL08p062470
  RPA-C = complex of LOC115987074, Ghost homologue of RPA1C, Homologues of RPA2A
  Homologues of RPA2A = any of RPA2, LOC115977434
  Processive complex:Okazaki fragment:Flap:RPA heterotrimer:DNA2 = complex of Processive complex:Okazaki fragment:Flap:RPA heterotrimer, QL04p025376
Next: step 2

Reaction 2: Removal of RNA primer and dissociation of RPA and DNA2
Equation: Processive complex:Okazaki fragment:Flap:RPA heterotrimer:DNA2 -> Processive complex:Okazaki fragment:Remaining flap + RPA-C + QL04p025376 + AMP + CMP + GMP + UMP
Takes place in: nucleoplasm
Where:
  Processive complex:Okazaki fragment:Remaining flap = complex of Okazaki fragment, Remaining Flap, origin of replication, PCNA homotrimer, DNA polymerase delta tetramer
  CMP = cytidine 5'-monophosphate(2-)
  GMP = guanosine 5'-monophosphate(2-)
  UMP = uridine 5'-monophosphate(2-)
Next: step 1, step 3

Reaction 3: Removal of remaining Flap
Equation: Processive complex:Okazaki fragment:Remaining flap -> Processive complex:nicked DNA from adjacent Okazaki fragments
Takes place in: nucleoplasm
Catalysed by: FEN1, 5'-flap endonuclease activity
Where:
  Processive complex:nicked DNA from adjacent Okazaki fragments = complex of origin of replication, PCNA homotrimer, DNA polymerase delta tetramer, Okazaki fragment minus Flap

Reaction 4: Joining of adjacent Okazaki fragments
Equation: Okazaki fragment -> ligated okazaki fragment
Takes place in: nucleoplasm
Catalysed by: LIG1, DNA ligase activity (EC 6.5.1)

Genes (15): FEN1, ICU2, LIG1, LOC115977434, LOC115987074, POLA2, POLD2, POLD3, QL02p017501, QL03p051875, QL03p057485, QL04p025376, QL08p062470, QL10p042354, RPA2